A KEGG organism pathway
Organism: Propithecus coquereli (Coquerel's sifaka) (Eukaryotes > Animals > Mammals > Primates)
Projected from a reference pathway through KEGG orthologs, so not all of it need apply to this organism.

## Interactions and regulation (reference wiring, genes placed by orthology)
* Key: -> activation, -| inhibition, => induced expression, =| repressed expression, --- binding, -+- dissociation, ..> indirect effect, -/- lost interaction, ... state change.
* L-Adrenaline -> ADRB1/ADRB2/ADRB3
* ADRB1/ADRB2/ADRB3 -> GNAS/105820083 [GNAS]
* GNAS/105820083 [GNAS] -> ADCY5/ADCY6
* ADCY5/ADCY6 -> 3',5'-Cyclic AMP
* 3',5'-Cyclic AMP -> PRKACA/PRKACB
* PRKACA/PRKACB -> CREB1; KCNMA1
* CREB1 => REN
* L-Noradrenaline -> ADRB1/ADRB2/ADRB3
* Prostaglandin E2 -> PTGER2/PTGER4
* PTGER2/PTGER4 -> GNAS/105820083 [GNAS]
* Adenosine -> ADORA1
* ADORA1 -> GNAI3/GNAI1/GNAI2
* GNAI3/GNAI1/GNAI2 -| ADCY5/ADCY6
* ADCYAP1 -> ADCYAP1R1
* ADCYAP1R1 -> GNAS/105820083 [GNAS]
* AQP1 -> PTGER2/PTGER4 (indirect effect)
* Calcium cation -| ADCY5/ADCY6
* EDN1/EDN3 -> EDNRA
* EDNRA -> GNAQ
* EDNRA -| KCNJ2
* GNAQ -> PLCB1 group (PLCB1, PLCB4, PLCB2, PLCB3)
* PLCB1 group -> D-myo-Inositol 1,4,5-trisphosphate
* D-myo-Inositol 1,4,5-trisphosphate -> ITPR1/ITPR2/ITPR3
* AGTR1 -> Angiotensin II
* AGTR1 -> GNAQ
* Calcium cation -> PDE1C/PDE1A/PDE1B; CALM2 group (CALM2, CALM1, CALM3, CALML6, CALML4, CALML3, CALML5)
* CALM2 group -> PPP3CA group (PPP3CA, PPP3CC, PPP3CB, PPP3R2, PPP3R1)
* Nitric oxide -> GUCY1A1 group (GUCY1A1, GUCY1A2, GUCY1B1, 105813679 [GUCY1B])
* GUCY1A1 group -> 3',5'-Cyclic GMP
* 3',5'-Cyclic GMP -| PDE3A/PDE3B
* NPPA -> NPR1
* NPR1 -> 3',5'-Cyclic GMP

## Genes
* 105822587: LOW QUALITY PROTEIN: angiotensin-converting enzyme-like [K01283; EC 3.4.15.1]
* 105825122: angiotensin-converting enzyme isoform X1 [K01283; EC 3.4.15.1]
* CTSB (105811637): cathepsin B [K01363; EC 3.4.22.1]
* REN (105821199): renin [K01380; EC 3.4.23.15]
* CALM2 (105805895): calmodulin [K02183]
* CALM1 (105807119): calmodulin [K02183]
* CALM3 (105817634): calmodulin [K02183]
* CALML6 (105820913): LOW QUALITY PROTEIN: calmodulin-like protein 6 [K02183]
* CALML4 (105826829): calmodulin-like protein 4 isoform X1 [K02183]
* CALML3 (105826912): calmodulin-like protein 3 [K02183]
* CALML5 (105826917): calmodulin-like protein 5 [K02183]
* ADRB1 (105825995): adrenergic receptor beta-1 [K04141]
* ADRB2 (105821545): adrenergic receptor beta-2 [K04142]
* ADRB3 (105815843): adrenergic receptor beta-3 [K04143]
* AGTR1 (105809190): type-1 angiotensin II receptor [K04166]
* EDNRA (105822957): endothelin receptor type A [K04197]
* PTGER2 (105825872): prostaglandin E2 receptor EP2 subtype [K04259]
* PTGER4 (105814843): prostaglandin E2 receptor EP4 subtype [K04261]
* ADORA1 (105819633): adenosine receptor A1 [K04265]
* PRKACA (105807940): cAMP-dependent protein kinase catalytic subunit alpha isoform X1 [K04345; EC 2.7.11.11]
* PRKACB (105823839): cAMP-dependent protein kinase catalytic subunit beta isoform X1 [K04345; EC 2.7.11.11]
* PPP3CA (105821611): serine/threonine-protein phosphatase 2B catalytic subunit alpha isoform [K04348; EC 3.1.3.16]
* PPP3CC (105825283): serine/threonine-protein phosphatase 2B catalytic subunit gamma isoform [K04348; EC 3.1.3.16]
* PPP3CB (105825498): serine/threonine-protein phosphatase 2B catalytic subunit beta isoform isoform X1 [K04348; EC 3.1.3.16]
* ADCYAP1R1 (105807334): pituitary adenylate cyclase-activating polypeptide type I receptor [K04587]
* GNAI3 (105813715): guanine nucleotide-binding protein G(k) subunit alpha [K04630]
* GNAI1 (105815218): guanine nucleotide-binding protein G(i) subunit alpha-1 isoform X1 [K04630]
* GNAI2 (105821123): guanine nucleotide-binding protein G(i) subunit alpha-2 isoform X1 [K04630]
* 105820083: neuroendocrine secretory protein 55-like [K04632]
* GNAS (105820084): guanine nucleotide-binding protein G(s) subunit alpha isoforms XLas isoform X1 [K04632]
* GNAQ (105815495): guanine nucleotide-binding protein G(q) subunit alpha [K04634]
* CACNA1C (105815791): voltage-dependent L-type calcium channel subunit alpha-1C isoform X1 [K04850]
* CACNA1D (105805290): voltage-dependent L-type calcium channel subunit alpha-1D isoform X1 [K04851]
* CACNA1F (105816783): voltage-dependent L-type calcium channel subunit alpha-1F isoform X1 [K04853]
* 105815312: voltage-dependent calcium channel L type alpha-1S [K04857]
* 105826943: voltage-dependent calcium channel L type alpha-1S [K04857]
* KCNMA1 (105825508): potassium large conductance calcium-activated channel subfamily M alpha member 1 [K04936]
* ITPR1 (105812706): inositol 1,4,5-trisphosphate receptor type 1 isoform X1 [K04958]
* ITPR2 (105807599): inositol 1,4,5-trisphosphate receptor type 2 [K04959]
* ITPR3 (105821681): inositol 1,4,5-trisphosphate receptor type 3 [K04960]
* KCNJ2 (105824727): potassium inwardly-rectifying channel subfamily J member 2 [K04996]
* 105823800: calcium-activated chloride channel regulator 1 [K05027]
* CLCA2 (105823886): calcium-activated chloride channel regulator 2 [K05028]
* 105823773: calcium-activated chloride channel regulator 3/4 [K05030]
* CLCA4 (105823774): calcium-activated chloride channel regulator 3/4 [K05030]
* EDN3 (105820081): endothelin-3 [K05227]
* ADCYAP1 (105816625): pituitary adenylate cyclase-activating polypeptide [K05262]
* PLCB1 (105806167): LOW QUALITY PROTEIN: 1-phosphatidylinositol 4,5-bisphosphate phosphodiesterase beta-1 [K05858; EC 3.1.4.11]
* PLCB4 (105806182): 1-phosphatidylinositol 4,5-bisphosphate phosphodiesterase beta-4 isoform X1 [K05858; EC 3.1.4.11]
* PLCB2 (105814456): 1-phosphatidylinositol 4,5-bisphosphate phosphodiesterase beta-2 [K05858; EC 3.1.4.11]
* PLCB3 (105827297): 1-phosphatidylinositol 4,5-bisphosphate phosphodiesterase beta-3 isoform X1 [K05858; EC 3.1.4.11]
* CREB1 (105823945): cyclic AMP-responsive element-binding protein 1 [K05870]
* PPP3R2 (105805391): calcineurin subunit B type 2 [K06268]
* PPP3R1 (105812112): calcineurin subunit B type 1 [K06268]
* ADCY5 (105808688): adenylate cyclase type 5 [K08045; EC 4.6.1.1]
* ADCY6 (105818188): adenylate cyclase type 6 [K08046; EC 4.6.1.1]
* AGT (105823200): angiotensinogen [K09821]
* AQP1 (105807352): aquaporin-1 [K09864]
* GUCY1A1 (105811109): guanylate cyclase soluble subunit alpha-3 [K12318; EC 4.6.1.2]
* GUCY1A2 (105822235): guanylate cyclase soluble subunit alpha-2 isoform X1 [K12318; EC 4.6.1.2]
* GUCY1B1 (105811108): guanylate cyclase soluble subunit beta-1 [K12319; EC 4.6.1.2]
* 105813679: guanylate cyclase soluble subunit beta-2 [K12319; EC 4.6.1.2]
* NPR1 (105822004): atrial natriuretic peptide receptor 1 [K12323; EC 4.6.1.2]
* NPPA (105824913): natriuretic peptides A [K12334]
* PDE3B (105818235): cGMP-inhibited 3',5'-cyclic phosphodiesterase B [K13296; EC 3.1.4.17]
* PDE1C (105805809): calcium/calmodulin-dependent 3',5'-cyclic nucleotide phosphodiesterase 1C [K13755; EC 3.1.4.17]
* PDE1A (105815886): calcium/calmodulin-dependent 3',5'-cyclic nucleotide phosphodiesterase 1A [K13755; EC 3.1.4.17]
* PDE1B (105818336): calcium/calmodulin-dependent 3',5'-cyclic nucleotide phosphodiesterase 1B isoform X1 [K13755; EC 3.1.4.17]
* ORAI1 (105825594): calcium release-activated calcium channel protein 1 [K16056]
* EDN1 (105817473): endothelin-1 [K16366]
* PDE3A (105807564): cGMP-inhibited 3',5'-cyclic phosphodiesterase A [K19021; EC 3.1.4.17]

This pathway is Renin secretion - Propithecus coquereli (Coquerel's sifaka).
KEGG pathway pcoq04924
Class: Organismal Systems > Endocrine system

The aspartyl-protease renin is the key regulator of the renin-angiotensin-aldosterone system, which is critically involved in extracellular fluid volume and blood pressure homeostasis of the body. Renin is synthesized, stored in, and released into circulation by the juxtaglomerular (JG) cells of the kidney. Secretion of renin from JG cells at the organ level is controlled by the four main mechanisms: the sympathetic nervous system, the local JG apparatus baroreflex, the macula densa mechanism, and several hormones acting locally within the JG apparatus. Renin secretion at the level of renal JG cells appears to be controlled mainly by classic second messengers, namely cAMP, cGMP, and free cytosolic calcium concentration. While cAMP generally stimulates renin release and the intracellular calcium concentration suppresses the exocytosis of renin, the effects of cGMP in the regulation of the renin system are more complex as it both may stimulate or inhibit renin release.
